One subsystem of EMBL GEMs Domibacillus indicus SD 111, a genome-scale metabolic model of Domibacillus indicus SD 111: 6 reactions and 7 genes.
The model file names no subsystems; reactions are grouped by the subsystem or pathway that their identifiers have in BiGG, VMH, KEGG or MetaCyc, so a group may be only a fragment of its pathway.

- L-Alanine <-> D-Alanine in the cytosol. Alanine racemase (EC 5.1.1.1), encoded by WP_046175788.1.
- 2-Oxoglutarate + L-Alanine <-> L-Glutamate + Pyruvate in the cytosol. L-alanine transaminase (EC 2.6.1.2), encoded by WP_046176618.1.
- 2-Oxoglutarate + L-Aspartate <-> L-Glutamate + Oxaloacetate in the cytosol. Aspartate transaminase (EC 2.6.1.1), encoded by WP_046173693.1 or WP_046174058.1.
- L-Asparagine + H2O -> L-Aspartate + Ammonium in the cytosol. L-asparaginase (EC 3.5.1.38), encoded by WP_046173739.1.
- L-Aspartate + ATP + L-Glutamine + H2O -> AMP + L-Asparagine + L-Glutamate + H+ + Diphosphate in the cytosol. Asparagine synthase (glutamine-hydrolysing) (EC 6.3.5.4), encoded by WP_046175489.1.
- L-Aspartate + H2O + O2 -> Hydrogen peroxide + Ammonium + Oxaloacetate in the cytosol. L-aspartate oxidase (EC 1.4.3.2), encoded by WP_046174149.1.

Subsystem: Alanine and Aspartate Metabolism